Organism: Parapedobacter composti. Proteins placed by automatic annotation (unreviewed entries).

Sub-pathway: L-leucine from 3-methyl-2-oxobutanoate
Step 1 of 4: 2-isopropylmalate synthase (EC 2.3.3.13). Genes: leuA (SAMN05421747_101212, A0A1I1E136)
  3-methyl-2-oxobutanoate + acetyl-CoA + H2O = (2S)-2-isopropylmalate + CoA + H(+) [RHEA:21524]
Step 2 of 4: 3-isopropylmalate dehydratase (EC 4.2.1.33). Genes: leuC (SAMN05421747_101211, A0A1I1DZK5), SAMN05421747_101210 (A0A1I1E105)
  (2R,3S)-3-isopropylmalate = (2S)-2-isopropylmalate [RHEA:32287]
Step 3 of 4: 3-isopropylmalate dehydrogenase (EC 1.1.1.85). Genes: leuB (SAMN05421747_101208, A0A1I1E0W4)
  (2R,3S)-3-isopropylmalate + NAD(+) = 4-methyl-2-oxopentanoate + CO2 + NADH [RHEA:32271]
Step 4 of 4: branched-chain-amino-acid transaminase (EC 2.6.1.42). Genes: ilvE (SAMN05421747_101218, A0A1I1E067)
  L-isoleucine + 2-oxoglutarate = (S)-3-methyl-2-oxopentanoate + L-glutamate [RHEA:24801]
  L-leucine + 2-oxoglutarate = 4-methyl-2-oxopentanoate + L-glutamate [RHEA:18321]
  L-valine + 2-oxoglutarate = 3-methyl-2-oxobutanoate + L-glutamate [RHEA:24813]
Step 4 of 4: branched-chain-amino-acid transaminase (EC 2.6.1.42). Genes: SAMN05421747_102108 (A0A1I1EY56)
  L-valine + 2-oxoglutarate = 3-methyl-2-oxobutanoate + L-glutamate [RHEA:24813]
  L-leucine + 2-oxoglutarate = 4-methyl-2-oxopentanoate + L-glutamate [RHEA:18321]
  L-isoleucine + 2-oxoglutarate = (S)-3-methyl-2-oxopentanoate + L-glutamate [RHEA:24801]

Pathway: L-leucine biosynthesis (amino-acid biosynthesis) in Parapedobacter composti.
